AGORA2 Dysgonomonas gadei ATCC BAA 286: Nucleotide interconversion
Organism: Dysgonomonas gadei ATCC BAA 286
57 reactions and 28 genes.

1. 2,3-Cyclic UMP 3-nucleotidohydrolase, EC 3.1.4.16
   2,3-cyclic UMP(1-) + H2O => 3-UMP(2-) + H+  (cytosol)
   Genes: g.3127.peg.16

2. 2,3-Cyclic CMP 3-nucleotidohydrolase, EC 3.1.4.16
   2,3-Cyclic CMP + H2O => 3-cmp + H+  (cytosol)
   Genes: g.3127.peg.16

3. 2,3-Cyclic AMP 3-nucleotidohydrolase, EC 3.1.4.16
   2,3-Cyclic AMP + H2O => 3-AMP(2-) + H+  (cytosol)
   Genes: g.3127.peg.16

4. 2,3-Cyclic GMP 3-nucleotidohydrolase, EC 3.1.4.16
   2,3-Cyclic GMP + H2O => 3-GMP + H+  (cytosol)
   Genes: g.3127.peg.16

5. deoxycytidine kinase, EC 2.7.1.74
   ATP + Deoxycytidine <=> ADP + dCMP + H+  (cytosol)

6. Cytidylate Kinase (dCMP), EC 2.7.4.13, 2.7.4.14, 2.7.4.25
   ATP + dCMP <=> ADP + dCDP  (cytosol)
   Genes: g.3127.peg.1835

7. adenylate kinase (dCTP)
   AMP + dCTP <=> ADP + dCDP  (cytosol)
   Genes: 742766.3.2608_17.peg

8. Nucleoside-Diphosphate Kinase (ATP:dCDP), EC 2.7.4.6
   ATP + dCDP <=> ADP + dCTP  (cytosol)
   Genes: g.3127.peg.3541

9. Adenylate Kinase, EC 2.7.4.3
   AMP + ATP <=> 2 ADP  (cytosol)
   Genes: 742766.3.2608_17.peg

10. Adentylate Kinase (GTP), EC 2.7.4.10, 2.7.4.4
   AMP + GTP <=> ADP + GDP  (cytosol)
   Genes: 742766.3.2608_17.peg

11. Adenylate Cyclase, EC 4.6.1.1
   ATP => 3,5-cyclic AMP(1-) + Diphosphate  (cytosol)
   Genes: g.3127.peg.2125 or g.3127.peg.2125

12. Adenosine Kinase, EC 2.7.1.20, 2.7.1.74
   Adenosine + ATP => ADP + AMP + H+  (cytosol)
   Genes: g.3127.peg.1908

13. ADPribose Diphosphatase, EC 3.6.1.13
   ADPribose + H2O => AMP + 2 H+ + alpha-D-Ribose 5-phosphate  (cytosol)
   Genes: g.3127.peg.331

14. Adenylosuccinate Synthase, EC 6.3.4.4
   L-aspartate + GTP + IMP => N6-(1,2-Dicarboxyethyl)-AMP + GDP + 2 H+ + phosphate  (cytosol)
   Genes: 742766.3.1305.peg

15. AMP nucleosidase, EC 3.2.2.4
   AMP + H2O => Adenine + alpha-D-Ribose 5-phosphate  (cytosol)
   Genes: g.3127.peg.8

16. Purine-Nucleoside Phosphorylase (Adenosine), EC 2.4.2.1
   Adenosine + phosphate <=> Adenine + alpha-D-Ribose 1-phosphate  (cytosol)
   Genes: g.3127.peg.2532 or g.3127.peg.2411

17. Purine-Nucleoside Phosphorylase (Xanthosine), EC 2.4.2.-, 2.4.2.1
   phosphate + xanthosine <=> alpha-D-Ribose 1-phosphate + Xanthine  (cytosol)
   Genes: g.3127.peg.2532 or g.3127.peg.2411

18. 3, 5-Bisphosphate Nucleotidase, EC 3.1.3.7, 3.1.3.97
   H2O + adenosine 3,5-bismonophosphate(4-) => AMP + phosphate  (cytosol)

19. ATPcytidine 5-Phosphotransferase, EC 2.7.1.213, 2.7.1.48
   ATP + Cytidine => ADP + CMP + H+  (cytosol)
   Genes: g.3127.peg.694

20. cytidine kinase (GTP), EC 2.7.1.213, 2.7.1.48
   Cytidine + GTP => CMP + GDP + H+  (cytosol)
   Genes: g.3127.peg.694

21. Cytidylate Kinase (CMP), EC 2.7.4.14, 2.7.4.25
   ATP + CMP <=> ADP + CDP  (cytosol)
   Genes: g.3127.peg.1835

22. adenylate kinase (CTP)
   AMP + CTP <=> ADP + CDP  (cytosol)
   Genes: 742766.3.2608_17.peg

23. Nucleoside-Diphosphate Kinase (ATP:CDP), EC 2.7.4.6
   ATP + CDP <=> ADP + CTP  (cytosol)
   Genes: g.3127.peg.3541

24. ribonucleoside-triphosphate reductase (CTP), EC 1.17.4.2
   CTP + Reduced thioredoxin => dCTP + H2O + Oxidized thioredoxin  (cytosol)
   Genes: g.3127.peg.773

25. Deoxyguanylate Kinase (dGMP:ATP), EC 2.7.4.12, 2.7.4.13, 2.7.4.8
   ATP + dGMP <=> ADP + dGDP  (cytosol)
   Genes: g.3127.peg.2803 or g.3127.peg.2803

26. adenylate kinase (dGTP)
   AMP + dGTP <=> ADP + dGDP  (cytosol)
   Genes: 742766.3.2608_17.peg

27. Nucleoside-Diphosphate Kinase (ATP:dGDP), EC 2.7.4.6
   ATP + dGDP <=> ADP + dGTP  (cytosol)
   Genes: g.3127.peg.3541

28. Nucleoside triphosphate tripolyhydrolase, EC 3.1.5.1
   dGTP + H2O => Deoxyguanosine + triphosphate(5-)  (cytosol)
   Genes: g.3127.peg.2195 or g.3127.peg.3032

29. adenylate kinase (Inorganic triphosphate), EC 2.7.4.3
   AMP + triphosphate(5-) <=> ADP + Diphosphate  (cytosol)
   Genes: g.3127.peg.1619

30. Deoxyuridine Phosphorylase, EC 2.4.2.1, 2.4.2.2, 2.4.2.3, 2.4.2.4
   Deoxyuridine + phosphate <=> 2-Deoxy-D-ribose 1-phosphate + uracil  (cytosol)
   Genes: g.3127.peg.2411 or g.3127.peg.2532

31. IMP Dehydrogenase, EC 1.1.1.205
   H2O + IMP + NAD+ => H+ + NADH + Xanthosine 5-phosphate  (cytosol)
   Genes: 742766.3.3333_19.peg

32. GMP Synthase, EC 6.3.5.2
   ATP + L-glutamine + H2O + Xanthosine 5-phosphate => AMP + L-glutamate + GMP + 2 H+ + Diphosphate  (cytosol)
   Genes: 742766.3.1530_17.peg

33. Guanylate Kinase (GMP:ATP), EC 2.7.4.8
   ATP + GMP <=> ADP + GDP  (cytosol)
   Genes: g.3127.peg.2803 or g.3127.peg.2803

34. guanylate kinase (GMPdATP), EC 2.7.4.8
   dATP + GMP <=> dADP + GDP  (cytosol)
   Genes: g.3127.peg.2803

35. adenylate kinase (dATP)
   AMP + dATP <=> ADP + dADP  (cytosol)
   Genes: 742766.3.2608_17.peg

36. Nucleoside-Diphosphate Kinase (ATP:dADP), EC 2.7.4.6
   ATP + dADP <=> ADP + dATP  (cytosol)
   Genes: g.3127.peg.3541

37. ATP:AMP Phosphotransferase Ec:2.7.4.11
   ATP + dAMP(2-) <=> ADP + dADP  (cytosol)
   Genes: g.3127.peg.1619 or g.3127.peg.1813

38. Nucleoside-Diphosphate Kinase (ATP:GDP), EC 2.7.4.6
   ATP + GDP <=> ADP + GTP  (cytosol)
   Genes: g.3127.peg.3541

39. Nucleoside-Diphosphate Kinase (ATP:UDP), EC 2.7.4.6
   ATP + UDP <=> ADP + UTP  (cytosol)
   Genes: 742766.3.3858_16.peg

40. CTP Synthase (NH3), EC 6.3.4.2
   ATP + Ammonium + UTP => ADP + CTP + 2 H+ + phosphate  (cytosol)
   Genes: g.3127.peg.2743 or g.3127.peg.1298

41. UTPcytidine 5-phosphotransferase, EC 2.7.1.48
   Cytidine + UTP => CMP + H+ + UDP  (cytosol)
   Genes: g.3127.peg.694

42. ribonucleoside-triphosphate reductase (UTP), EC 1.17.4.2
   Reduced thioredoxin + UTP => dUTP + H2O + Oxidized thioredoxin  (cytosol)
   Genes: g.3127.peg.773

43. adenylate kinase (dUTP)
   AMP + dUTP <=> ADP + dUDP  (cytosol)
   Genes: 742766.3.2608_17.peg

44. Nucleoside-Diphosphate Kinase (ATP:dUDP), EC 2.7.4.6
   ATP + dUDP <=> ADP + dUTP  (cytosol)
   Genes: g.3127.peg.3541

45. ATP:dUMP Phosphotransferase, EC 3.2.1.18
   ATP + dUMP <=> ADP + dUDP  (cytosol)
   Genes: g.3127.peg.198 or g.3127.peg.2803

46. Uridine triphosphate:AMP phosphotransferase, EC 2.7.4.10
   AMP + UTP <=> ADP + UDP  (cytosol)
   Genes: 742766.3.2608_17.peg

47. guanosine-3,5-bis(diphosphate) 3-diphosphatase, EC 3.1.7.2
   H2O + Guanosine 3,5-bis(diphosphate) => GDP + Diphosphate  (cytosol)
   Genes: g.3127.peg.206

48. ribonucleoside-triphosphate reductase (ATP), EC 1.17.4.2
   ATP + Reduced thioredoxin => dATP + H2O + Oxidized thioredoxin  (cytosol)
   Genes: g.3127.peg.773

49. ribonucleoside-triphosphate reductase (GTP), EC 1.17.4.2
   GTP + Reduced thioredoxin => dGTP + H2O + Oxidized thioredoxin  (cytosol)
   Genes: g.3127.peg.773

50. Thymidylate Synthase, EC 2.1.1.45
   dUMP + 5,10-Methylenetetrahydrofolate => 7,8-Dihydrofolate + dTMP  (cytosol)
   Genes: 742766.3.3979_20.peg

51. DTMP Kinase, EC 2.7.4.12, 2.7.4.13, 2.7.4.9
   ATP + dTMP => ADP + dTDP  (cytosol)

52. adenylate kinase (dTTP)
   AMP + dTTP <=> ADP + dTDP  (cytosol)
   Genes: 742766.3.2608_17.peg

53. Nucleoside-Diphosphate Kinase (ATP:dTDP), EC 2.7.4.6
   ATP + dTDP <=> ADP + dTTP  (cytosol)
   Genes: g.3127.peg.3541

54. UMP Kinase, EC 2.7.4.14, 2.7.4.22, 2.7.4.4
   ATP + UMP <=> ADP + UDP  (cytosol)
   Genes: 742766.3.peg.1160

55. Guanosine Aminohydrolase, EC 3.5.4.15
   Guanosine + H2O + H+ <=> Ammonium + xanthosine  (cytosol)
   Genes: g.3127.peg.223

56. ITPcytidine 5-phosphotransferase, EC 2.7.4.14
   Cytidine + ITP(3-) => CMP + H+ + IDP(3-)  (cytosol)
   Genes: g.3127.peg.1835

57. Nucleoside-Diphosphate Kinase (ATP:IDP), EC 2.7.4.6
   ATP + IDP(3-) <=> ADP + ITP(3-)  (cytosol)
   Genes: g.3127.peg.3541